IMP biosynthesis via de novo pathway in Sporormia fimetaria CBS 119925

Class: Purine metabolism. Proteins placed by automatic annotation (unreviewed entries).

Sub-pathway: IMP from 5-formamido-1-(5-phospho-D-ribosyl)imidazole-4-carboxamide
Step 1 of 1: IMP cyclohydrolase (EC 3.5.4.10); phosphoribosylaminoimidazolecarboxamide formyltransferase (EC 2.1.2.3). Genes: M011DRAFT_472477 (A0A6A6UV74)
  IMP + H2O = 5-formamido-1-(5-phospho-D-ribosyl)imidazole-4-carboxamide [RHEA:18445]
  (6R)-10-formyltetrahydrofolate + 5-amino-1-(5-phospho-beta-D-ribosyl)imidazole-4-carboxamide = 5-formamido-1-(5-phospho-D-ribosyl)imidazole-4-carboxamide + (6S)-5,6,7,8-tetrahydrofolate [RHEA:22192]

Sub-pathway: N(1)-(5-phospho-D-ribosyl)glycinamide from 5-phospho-alpha-D-ribose 1-diphosphate
Step 1 of 2: amidophosphoribosyltransferase (EC 2.4.2.14). Genes: M011DRAFT_469222 (A0A6A6V5M7)
  5-phospho-beta-D-ribosylamine + L-glutamate + diphosphate = 5-phospho-alpha-D-ribose 1-diphosphate + L-glutamine + H2O [RHEA:14905]

Sub-pathway: N(2)-formyl-N(1)-(5-phospho-D-ribosyl)glycinamide from N(1)-(5-phospho-D-ribosyl)glycinamide (10-formyl THF route)
Step 1 of 1: phosphoribosylglycinamide formyltransferase 1 (EC 2.1.2.2). Genes: M011DRAFT_483280 (A0A6A6VNE0)
  N(1)-(5-phospho-beta-D-ribosyl)glycinamide + (6R)-10-formyltetrahydrofolate = N(2)-formyl-N(1)-(5-phospho-beta-D-ribosyl)glycinamide + (6S)-5,6,7,8-tetrahydrofolate + H(+) [RHEA:15053]

Sub-pathway: 5-amino-1-(5-phospho-D-ribosyl)imidazole from N(2)-formyl-N(1)-(5-phospho-D-ribosyl)glycinamide
Step 1 of 2: phosphoribosylformylglycinamidine synthase (EC 6.3.5.3). Genes: M011DRAFT_471298 (A0A6A6V1Q3)
  N(2)-formyl-N(1)-(5-phospho-beta-D-ribosyl)glycinamide + L-glutamine + ATP + H2O = 2-formamido-N(1)-(5-O-phospho-beta-D-ribosyl)acetamidine + L-glutamate + ADP + phosphate + H(+) [RHEA:17129]
Step 2 of 2: phosphoribosylformylglycinamidine cyclo-ligase (EC 6.3.3.1). Genes: M011DRAFT_465161 (A0A6A6VIF6)
  2-formamido-N(1)-(5-O-phospho-beta-D-ribosyl)acetamidine + ATP = 5-amino-1-(5-phospho-beta-D-ribosyl)imidazole + ADP + phosphate + H(+) [RHEA:23032]

Sub-pathway: 5-amino-1-(5-phospho-D-ribosyl)imidazole-4-carboxylate from 5-amino-1-(5-phospho-D-ribosyl)imidazole (carboxylase route)
Step 1 of 1: phosphoribosylaminoimidazole carboxylase (EC 4.1.1.21). Genes: M011DRAFT_526626 (A0A6A6V8C3)
  5-amino-1-(5-phospho-D-ribosyl)imidazole-4-carboxylate + H(+) = 5-amino-1-(5-phospho-beta-D-ribosyl)imidazole + CO2 [RHEA:10792]

Sub-pathway: 5-amino-1-(5-phospho-D-ribosyl)imidazole-4-carboxamide from 5-amino-1-(5-phospho-D-ribosyl)imidazole-4-carboxylate
Step 2 of 2: adenylosuccinate lyase (EC 4.3.2.2). Genes: M011DRAFT_462479 (A0A6A6UVY5)
  N(6)-(1,2-dicarboxyethyl)-AMP = fumarate + AMP [RHEA:16853]
  (2S)-2-[5-amino-1-(5-phospho-beta-D-ribosyl)imidazole-4-carboxamido]succinate = 5-amino-1-(5-phospho-beta-D-ribosyl)imidazole-4-carboxamide + fumarate [RHEA:23920]

Not placed at a step:
Member: homoserine kinase (EC 2.7.1.39). Genes: M011DRAFT_466780 (A0A6A6VF79)
  L-homoserine + ATP = O-phospho-L-homoserine + ADP + H(+) [RHEA:13985]
Other members. Genes: M011DRAFT_467593 (A0A6A6VCT5)
